Organism: Streptomyces scopuliridis RB72. Proteins placed by automatic annotation (unreviewed entries).

Other members. Genes: Y717_26400 (A0A2T7T6D3)

Pathway: protein glycosylation (protein modification) in Streptomyces scopuliridis RB72.
